Lysine biosynthesis - Homoserinimonas hongtaonis
KEGG pathway salc00300
Organism: Homoserinimonas hongtaonis (Prokaryotes > Bacteria > Actinomycetota > Homoserinimonas)
The steps and any description are KEGG's general ones. This genome's genes are matched to them by orthology.
Class: Metabolism > Amino acid metabolism

## Lysine biosynthesis, succinyl-DAP pathway, aspartate => lysine (module M00016, complete in this genome)
Step 1: L-Aspartate => 4-Phospho-L-aspartate. ATP + L-Aspartate <=> ADP + 4-Phospho-L-aspartate (R00480, EC 2.7.2.4). Catalysed by aspartate kinase: C2138_10410.
Step 2: 4-Phospho-L-aspartate => L-Aspartate 4-semialdehyde. L-Aspartate 4-semialdehyde + Orthophosphate + NADP+ <=> 4-Phospho-L-aspartate + NADPH + H+ (R02291, EC 1.2.1.11). Catalysed by aspartate-semialdehyde dehydrogenase: C2138_10405.
Step 3: L-Aspartate 4-semialdehyde => (2S,4S)-4-Hydroxy-2,3,4,5-tetrahydrodipicolinate. L-Aspartate 4-semialdehyde + Pyruvate <=> (2S,4S)-4-Hydroxy-2,3,4,5-tetrahydrodipicolinate + H2O (R10147, EC 4.3.3.7). Catalysed by 4-hydroxy-tetrahydrodipicolinate synthase: dapA (C2138_04485).
Step 4: (2S,4S)-4-Hydroxy-2,3,4,5-tetrahydrodipicolinate => 2,3,4,5-Tetrahydrodipicolinate. 2,3,4,5-Tetrahydrodipicolinate + NAD+ + H2O <=> (2S,4S)-4-Hydroxy-2,3,4,5-tetrahydrodipicolinate + NADH + H+ (R04198, EC 1.17.1.8). Catalysed by 4-hydroxy-tetrahydrodipicolinate reductase: C2138_04465. Alternatively: 2,3,4,5-Tetrahydrodipicolinate + NADP+ + H2O <=> (2S,4S)-4-Hydroxy-2,3,4,5-tetrahydrodipicolinate + NADPH + H+ (R04199, EC 1.17.1.8). Catalysed by 4-hydroxy-tetrahydrodipicolinate reductase: C2138_04465.
Step 5: 2,3,4,5-Tetrahydrodipicolinate => N-Succinyl-2-L-amino-6-oxoheptanedioate. Succinyl-CoA + 2,3,4,5-Tetrahydrodipicolinate + H2O <=> CoA + N-Succinyl-2-L-amino-6-oxoheptanedioate (R04365, EC 2.3.1.117). Catalysed by 2,3,4,5-tetrahydropyridine-2,6-dicarboxylate N-succinyltransferase: dapD (C2138_09400).
Step 6: N-Succinyl-2-L-amino-6-oxoheptanedioate <=> N-Succinyl-LL-2,6-diaminoheptanedioate. N-Succinyl-LL-2,6-diaminoheptanedioate + 2-Oxoglutarate <=> N-Succinyl-2-L-amino-6-oxoheptanedioate + L-Glutamate (R04475, EC 2.6.1.17). Catalysed by acetylornithine/N-succinyldiaminopimelate aminotransferase: C2138_04675; N-succinyldiaminopimelate aminotransferase: C2138_03405.
Step 7: N-Succinyl-LL-2,6-diaminoheptanedioate => LL-2,6-Diaminoheptanedioate. N-Succinyl-LL-2,6-diaminoheptanedioate + H2O <=> Succinate + LL-2,6-Diaminoheptanedioate (R02734, EC 3.5.1.18). Catalysed by succinyl-diaminopimelate desuccinylase: C2138_09395.
Step 8: LL-2,6-Diaminoheptanedioate <=> meso-2,6-Diaminoheptanedioate (R02735, EC 5.1.1.7). Catalysed by diaminopimelate epimerase: C2138_04555.
Step 9: meso-2,6-Diaminoheptanedioate => L-Lysine. meso-2,6-Diaminoheptanedioate <=> L-Lysine + CO2 (R00451, EC 4.1.1.20). Catalysed by diaminopimelate decarboxylase: lysA (C2138_03965).

## Further reactions
- 2-Oxoadipate <=> L-2-Aminoadipate. L-2-Aminoadipate + 2-Oxoglutarate <=> 2-Oxoadipate + L-Glutamate (R01939, EC 2.6.1.39). Catalysed by 2-aminoadipate transaminase: C2138_13500.
- meso-2,6-Diaminoheptanedioate => UDP-N-acetylmuramoyl-L-alanyl-gamma-D-glutamyl-meso-2,6-diaminopimelate. ATP + UDP-N-acetylmuramoyl-L-alanyl-D-glutamate + meso-2,6-Diaminoheptanedioate <=> ADP + Orthophosphate + UDP-N-acetylmuramoyl-L-alanyl-gamma-D-glutamyl-meso-2,6-diaminopimelate (R02788, EC 6.3.2.13). Catalysed by UDP-N-acetylmuramoyl-L-alanyl-D-glutamate--2,6-diaminopimelate ligase: C2138_05780.
- UDP-N-acetylmuramoyl-L-alanyl-gamma-D-glutamyl-meso-2,6-diaminopimelate => UDP-N-acetylmuramoyl-L-alanyl-D-glutamyl-6-carboxy-L-lysyl-D-alanyl-D-alanine. ATP + UDP-N-acetylmuramoyl-L-alanyl-gamma-D-glutamyl-meso-2,6-diaminopimelate + D-Alanyl-D-alanine <=> ADP + Orthophosphate + UDP-N-acetylmuramoyl-L-alanyl-D-glutamyl-6-carboxy-L-lysyl-D-alanyl-D-alanine (R04617, EC 6.3.2.10). Catalysed by UDP-N-acetylmuramoyl-tripeptide--D-alanyl-D-alanine ligase: C2138_05785, C2138_08935.
- L-Homoserine <=> L-Aspartate 4-semialdehyde. L-Homoserine + NAD+ <=> L-Aspartate 4-semialdehyde + NADH + H+ (R01773, EC 1.1.1.3). Catalysed by homoserine dehydrogenase: C2138_03970.
- L-Homoserine <=> L-Aspartate 4-semialdehyde. L-Homoserine + NADP+ <=> L-Aspartate 4-semialdehyde + NADPH + H+ (R01775, EC 1.1.1.3). Catalysed by homoserine dehydrogenase: C2138_03970.

## Modules complete in this genome
- Lysine biosynthesis, succinyl-DAP pathway, aspartate => lysine (M00016)
